Organism: Solanum tuberosum
Source: MapMan bin assignment (Mercator4 v7, UniTato)

Genes assigned to this bin (1):
- Soltu.DM.12G029920

MapMan bin: 4 > 6 > 8 > 4 > 2
Identifier: 4.6.8.4.2
Parent bin: Amino acid metabolism > amino acid degradation > aromatic amino acids > tyrosine degradation
